A KEGG organism pathway
Organism: Cornus florida (flowering dogwood) (Eukaryotes > Plants > Eudicots > Dogwood family)
Derived from the reference map by orthology, which does not show that the pathway is active here.
Only part of this genome's gene assignments is listed here.

Interactions and regulation (reference wiring, genes placed by orthology)
Key: -> activation, -| inhibition, => induced expression, =| repressed expression, --- binding, -+- dissociation, ..> indirect effect, -/- lost interaction, ... state change.
132268353 [ERF1] group (132268353 [ERF1], 132268589 [ERF1], 132297176 [ERF1], 132310207 [ERF1]) => 132293799 [CHIB]

Genes
132289873: calmodulin-7 [K02183]
132294044: serine/threonine-protein kinase SRK2E [K14498; EC 2.7.11.1]
132268353: ethylene-response factor C3-like [K14516]
132268589: ethylene-response factor C3-like [K14516]
132297176: ethylene-response factor C3-like [K14516]
132310207: ethylene-response factor C3-like [K14516]
132269515: mitogen-activated protein kinase 3-like [K20536; EC 2.7.11.24]
132293799: basic endochitinase [K20547; EC 3.2.1.14]
132287214: mitogen-activated protein kinase kinase 3 [K20607; EC 2.7.12.2]
132271948: LRR receptor-like serine/threonine-protein kinase ERL1 isoform X1 [K20718; EC 2.7.11.1]

This pathway is MAPK signaling pathway - plant - Cornus florida (flowering dogwood).
KEGG pathway cflo04016
Class: Environmental Information Processing > Signal transduction
